Chorismate biosynthesis in Spirosoma sordidisoli

Class: Metabolic intermediate biosynthesis. Proteins placed by automatic annotation (unreviewed entries).

Sub-pathway: chorismate from D-erythrose 4-phosphate and phosphoenolpyruvate
Step 3 of 7: 3-dehydroquinate dehydratase (EC 4.2.1.10). Genes: aroQ (EQG79_11225, A0A4V1RWI8)
  3-dehydroquinate = 3-dehydroshikimate + H2O [RHEA:21096]
Step 5 of 7: shikimate kinase (EC 2.7.1.71). Genes: aroK (EQG79_13140, A0A4Q2UPJ9)
  shikimate + ATP = 3-phosphoshikimate + ADP + H(+) [RHEA:13121]
Step 6 of 7: 3-phosphoshikimate 1-carboxyvinyltransferase (EC 2.5.1.19). Genes: aroA (EQG79_04375, A0A4Q2UPT2)
  3-phosphoshikimate + phosphoenolpyruvate = 5-O-(1-carboxyvinyl)-3-phosphoshikimate + phosphate [RHEA:21256]
Step 7 of 7: chorismate synthase (EC 4.2.3.5). Genes: aroC (EQG79_18840, A0A4V1RVY8)
  5-O-(1-carboxyvinyl)-3-phosphoshikimate = chorismate + phosphate [RHEA:21020]
